Isopentenyl diphosphate biosynthesis via DXP pathway in Rhodospirillum rubrum ATCC 11170

Class: Isoprenoid biosynthesis. Proteins placed by automatic annotation (unreviewed entries).

Sub-pathway: isopentenyl diphosphate from 1-deoxy-D-xylulose 5-phosphate
Step 1 of 6: 1-deoxy-D-xylulose-5-phosphate reductoisomerase (EC 1.1.1.267). Genes: dxr (Rru_A1592, Q2RU03)
  2-C-methyl-D-erythritol 4-phosphate + NADP(+) = 1-deoxy-D-xylulose 5-phosphate + NADPH + H(+) [RHEA:13717]
Step 6 of 6: 4-hydroxy-3-methylbut-2-enyl diphosphate reductase (EC 1.17.7.4). Genes: ispH (Rru_A0059, Q2RYD1)
  dimethylallyl diphosphate + 2 oxidized [2Fe-2S]-[ferredoxin] + H2O = (2E)-4-hydroxy-3-methylbut-2-enyl diphosphate + 2 reduced [2Fe-2S]-[ferredoxin] + 2 H(+) [RHEA:24825]
  isopentenyl diphosphate + 2 oxidized [2Fe-2S]-[ferredoxin] + H2O = (2E)-4-hydroxy-3-methylbut-2-enyl diphosphate + 2 reduced [2Fe-2S]-[ferredoxin] + 2 H(+) [RHEA:24488]
